EMBL GEMs Mycobacterium alsense DSM 45230: Other Amino Acid Metabolism
Organism: Mycobacterium alsense DSM 45230
4 reactions and 4 genes.
The model file names no subsystems; reactions are grouped by the subsystem or pathway that their identifiers have in BiGG, VMH, KEGG or MetaCyc, so a group may be only a fragment of its pathway.

1. Amidase (AMID4), EC 3.5.1.4
   H2O + Acetamide → Acetate + Ammonium  (cytosol)
   Genes: WP_083140946.1

2. Choline dehydrogenase (CHOLD), EC 1.1.1.1
   Choline + Nicotinamide adenine dinucleotide → Betaine aldehyde + H+ + Nicotinamide adenine dinucleotide - reduced  (cytosol)
   Genes: WP_083136018.1 or WP_083136185.1

3. D amino acid oxidase (DALAOX), EC 1.4.3.3
   D-Alanine + H2O + O2 → Hydrogen peroxide + Ammonium + Pyruvate  (cytosol)
   Genes: WP_083141076.1

4. NH4OH dissociation (NH4OHDs)
   H+ + Ammonium hydroxide ⇌ H2O + Ammonium  (cytosol)